L-phenylalanine degradation in Methylobacterium variabile

Class: Amino-acid degradation. Proteins placed by automatic annotation (unreviewed entries).

Sub-pathway: acetoacetate and fumarate from L-phenylalanine
Step 4 of 6: homogentisate 1,2-dioxygenase (EC 1.13.11.5). Genes: hmgA (VQ02_08165, A0A0J6VMM4)
  homogentisate + O2 = 4-maleylacetoacetate + H(+) [RHEA:15449]

Not placed at a step:
Other members. Genes: VQ02_15330 (A0A0J6SSB1), VQ02_08170 (A0A0J6T3P4)
